Carbohydrate metabolism > fermentation > acetic acid biosynthesis > pyruvate decarboxylase (PDC)
Digitaria exilis, MapMan bin assignment (PLAZA 5.0)

Identifier: 3.11.1.1
Parent bin: Carbohydrate metabolism > fermentation > acetic acid biosynthesis

Genes assigned to this bin (1):
- Dexi2B01G0036440
